Organism: Hordeum vulgare
Source: MapMan bin assignment (PLAZA 5.0)

Genes assigned to this bin (2):
- Horvu_MOREX_1H01G141300
- Horvu_MOREX_2H01G725500

MapMan bin: Protein biosynthesis > aminoacyl-tRNA synthetase activities > histidine-tRNA ligase
Identifier: 17.2.10
Parent bin: Protein biosynthesis > aminoacyl-tRNA synthetase activities
